Organism: Micromonospora inositola. Proteins placed by automatic annotation (unreviewed entries).

Sub-pathway: L-histidine from 5-phospho-alpha-D-ribose 1-diphosphate
Step 1 of 9: ATP phosphoribosyltransferase (EC 2.4.2.17). Genes: hisG (GA0070613_5773, A0A1C5JY27)
  1-(5-phospho-beta-D-ribosyl)-ATP + diphosphate = 5-phospho-alpha-D-ribose 1-diphosphate + ATP [RHEA:18473]
Step 2 of 9: phosphoribosyl-ATP diphosphatase (EC 3.6.1.31). Genes: GA0070613_5774 (A0A1C5JY19)
  1-(5-phospho-beta-D-ribosyl)-ATP + H2O = 1-(5-phospho-beta-D-ribosyl)-5'-AMP + diphosphate + H(+) [RHEA:22828]
Step 3 of 9: phosphoribosyl-AMP cyclohydrolase (EC 3.5.4.19); phosphoribosyl-ATP diphosphatase (EC 3.6.1.31). Genes: hisI (GA0070613_3718, A0A1C5IZ48)
  1-(5-phospho-beta-D-ribosyl)-5'-AMP + H2O = 1-(5-phospho-beta-D-ribosyl)-5-[(5-phospho-beta-D-ribosylamino)methylideneamino]imidazole-4-carboxamide [RHEA:20049]
  1-(5-phospho-beta-D-ribosyl)-ATP + H2O = 1-(5-phospho-beta-D-ribosyl)-5'-AMP + diphosphate + H(+) [RHEA:22828]
Step 4 of 9: 1-(5-phosphoribosyl)-5-[(5-phosphoribosylamino)methylideneamino]imidazole-4-carboxamide isomerase (EC 5.3.1.16). Genes: hisA (GA0070613_3697, A0A1C5IYW0)
  1-(5-phospho-beta-D-ribosyl)-5-[(5-phospho-beta-D-ribosylamino)methylideneamino]imidazole-4-carboxamide = 5-[(5-phospho-1-deoxy-D-ribulos-1-ylimino)methylamino]-1-(5-phospho-beta-D-ribosyl)imidazole-4-carboxamide [RHEA:15469]
Step 5 of 9: imidazole glycerol-phosphate synthase (EC 4.3.2.10). Genes: hisF (GA0070613_3702, A0A1C5IYY9)
  5-[(5-phospho-1-deoxy-D-ribulos-1-ylimino)methylamino]-1-(5-phospho-beta-D-ribosyl)imidazole-4-carboxamide + L-glutamine = D-erythro-1-(imidazol-4-yl)glycerol 3-phosphate + 5-amino-1-(5-phospho-beta-D-ribosyl)imidazole-4-carboxamide + L-glutamate + H(+) [RHEA:24793]
Step 5 of 9: imidazole glycerol-phosphate synthase (EC 4.3.2.10); glutaminase (EC 3.5.1.2). Genes: hisH (GA0070613_3695, A0A1C5IYR1)
  5-[(5-phospho-1-deoxy-D-ribulos-1-ylimino)methylamino]-1-(5-phospho-beta-D-ribosyl)imidazole-4-carboxamide + L-glutamine = D-erythro-1-(imidazol-4-yl)glycerol 3-phosphate + 5-amino-1-(5-phospho-beta-D-ribosyl)imidazole-4-carboxamide + L-glutamate + H(+) [RHEA:24793]
  L-glutamine + H2O = L-glutamate + NH4(+) [RHEA:15889]
Step 6 of 9: imidazoleglycerol-phosphate dehydratase (EC 4.2.1.19). Genes: hisB (GA0070613_3693, A0A1C5IZN2)
  D-erythro-1-(imidazol-4-yl)glycerol 3-phosphate = 3-(imidazol-4-yl)-2-oxopropyl phosphate + H2O [RHEA:11040]
Step 7 of 9: histidinol-phosphate transaminase (EC 2.6.1.9). Genes: hisC (GA0070613_3692, A0A1C5IZV2)
  L-histidinol phosphate + 2-oxoglutarate = 3-(imidazol-4-yl)-2-oxopropyl phosphate + L-glutamate [RHEA:23744]
Step 8 of 9: histidinol-phosphatase (EC 3.1.3.15). Genes: GA0070613_2847 (A0A1C5IH37)
  L-histidinol phosphate + H2O = L-histidinol + phosphate [RHEA:14465]
Step 9 of 9: histidinol dehydrogenase (EC 1.1.1.23). Genes: hisD (GA0070613_3691, A0A1C5IYR0)
  L-histidinol + 2 NAD(+) + H2O = L-histidine + 2 NADH + 3 H(+) [RHEA:20641]

Pathway: L-histidine biosynthesis (amino-acid biosynthesis) in Micromonospora inositola.
